# Porosterum spadiceum BS34 v1.0 (Porspa1)

Carbohydrate-active enzymes of this genome, by CAZy family (JGI protein ids).
Taxonomy ID: 103378
Lineage: cellular organisms; Eukaryota; Opisthokonta; Fungi; Dikarya; Basidiomycota; Agaricomycotina; Agaricomycetes; Agaricomycetes incertae sedis; Polyporales; Phanerochaetaceae; Porostereum
PMID: 38198896
Glycoside Hydrolases (GH) in 214 proteins; GlycosylTransferases (GT) in 85 proteins; Polysaccharide Lyases (PL) in 14 proteins; Carbohydrate Esterases (CE) in 20 proteins; Auxiliary Activitys (AA) in 125 proteins; Carbohydrate-Binding Modules (CBM) in 60 proteins

GH1 (2): 1980728; 2057662
GH2 (4): 2011487; 1989902; 2084482; 2072632
GH3 (11): 214997; 2097490; 1867786; 2135291; 1989001; 2128493; 2167153; 2040274; 1940628; 2052146; 2043415
GH5 (15): 1979937; 1959878; 1259995; 2125813; 2036380; 2038492; 2146680; 1258025; 2209102; 2043636; 1978328; 2148827; 2074404; 1813500; 1950774
GH7+CBM1 (5): 1935304; 35252; 207524; 1839210; 1616041
GH9 (1): 2063145
GH10 (2): 1974864; 2054806
GH12 (2): 2079057; 1812357
GH13 (5): 1835785; 2060067; 217135; 1977876; 2023267
GH13+CBM20 (2): 1955500; 1957332
GH13+GH133 (1): 2102912
GH13+GT5 (1): 2022826
GH15 (1): 1983177
GH15+CBM20 (1): 1979064
GH16 (20): 2125311; 1840779; 2128055; 2087205; 2088176; 1454341; 1950713; 2155150; 1814599; 2038367; 1812328; 1994538; 2024181; 2131722; 674924; 1983026; 2076299; 1621930; 2136634; 2070211
GH17 (2): 2075163; 1814439
GH18 (12): 2033199; 1865487; 2033225; 2076530; 2076522; 1836510; 1468017; 2066753; 237117; 1822315; 2030838; 2127902
GH18+CBM5 (2): 1978247; 2573
GH18+CBM5+CBM5 (1): 2080001
GH20 (4): 1827915; 1990911; 1990906; 1166499
GH23 (1): 2024649
GH25 (1): 2085931
GH27 (2): 1994083; 2017310
GH28 (9): 376667; 1429036; 2009428; 616713; 2195739; 451807; 2089806; 2033517; 2075734
GH28+CBM1 (1): 1461621
GH30 (5): 643912; 2076189; 2124866; 682811; 2209636
GH31 (9): 2059108; 1839802; 1893920; 1889298; 1647459; 2213171; 2266934; 2227625; 647204
GH35 (3): 811871; 1972734; 2071128
GH37 (2): 2126293; 1822363
GH38 (1): 1983730
GH43 (3): 2078263; 2017361; 1959681
GH43+CBM35 (1): 2022590
GH43+CBM91 (1): 481638
GH45 (3): 1946267; 2024498; 1293601
GH47 (5): 1506282; 2125882; 2078162; 2012125; 908472
GH51 (3): 1977159; 2132642; 2063598
GH53 (1): 1359721
GH55 (2): 2242671; 1516823
GH63 (1): 2059959
GH71 (3): 1905308; 2135687; 1812413
GH72+CBM43 (1): 1993769
GH74 (1): 240205
GH74+CBM1 (1): 753971
GH78 (2): 1285842; 1286111
GH79 (7): 1983237; 2154270; 2052441; 2198425; 2072325; 2127933; 2188687
GH85 (1): 2052597
GH88 (1): 1961716
GH89 (1): 1821559
GH92 (8): 1292127; 1999341; 1893264; 608958; 2205221; 2024284; 2109128; 2027789
GH95 (1): 1812332
GH105 (1): 1812798
GH115 (1): 2151221
GH125 (1): 2012205
GH128 (5): 1944030; 1812750; 2130553; 2012461; 2070537
GH131 (1): 749869
GH131+CBM1 (2): 528989; 1367281
GH135 (1): 2136453
GH152 (5): 1980856; 2076713; 468913; 2027683; 2105309
GH154 (1): 2002141
GH195 (1): 2022326
GHnc (7): 2189456; 2052159; 2002255; 2023466; 2107202; 2078231; 2050303
GT1 (17): 369917; 1997721; 1993742; 1590205; 2108785; 1941303; 1997734; 2081063; 1978849; 1997475; 2083175; 2083183; 2006489; 2087445; 2031929; 2081058; 2024438
GT2 (14): 1907214; 1990143; 1948858; 2024353; 2079040; 1858470; 2089409; 1989861; 1987654; 1829093; 2083982; 2242657; 2059137; 2070333
GT3 (1): 2071176
GT4 (5): 122520; 2252704; 1990788; 1910587; 2071635
GT8 (8): 216280; 1845938; 81934; 2040148; 2008267; 1940640; 2050357; 2121596
GT15 (3): 2022755; 2076966; 2076967
GT20 (3): 1977604; 1820208; 2044207
GT21 (1): 2008332
GT22 (4): 1819601; 2008380; 2129428; 2083557
GT24 (1): 195572
GT31 (1): 1994748
GT32 (1): 1822031
GT33 (1): 1824817
GT35 (1): 1938585
GT39 (3): 2043659; 1968034; 2066596
GT41 (1): 1994605
GT48 (3): 2036031; 1819469; 1838887
GT49 (2): 1904455; 2023533
GT50 (1): 2129455
GT57 (2): 1978752; 1878376
GT58 (1): 2197135
GT59 (1): 2079940
GT66 (1): 1967572
GT69 (2): 2033404; 1987419
GT76 (1): 1964825
GT90 (1): 1836087
GTnc (4): 2022357; 2172868; 1842170; 16721
PL1 (1): 2043633
PL3 (2): 689292; 2079257
PL4 (1): 1358757
PL8 (1): 1994514
PL14 (5): 2266994; 1832165; 2043170; 2031566; 2119377
PL35 (1): 2158402
PL38 (2): 1994298; 443582
PL42 (1): 1813266
CE1+CBM1 (1): 61353
CE4 (3): 2073040; 2051851; 1993766
CE8 (2): 1991070; 2153798
CE9 (1): 1971866
CE12 (2): 1941232; 1997169
CE15 (1): 1942269
CE16 (5): 2087841; 2087842; 915226; 1297825; 2173797
CE16+CE16 (2): 2132032; 2157577
CEnc (1): 2077293
AA1 (6): 2179806; 1781578; 1965617; 1842306; 2029731; 2092482
AA2 (29): 899280; 2031650; 831168; 2156615; 1981152; 2089642; 2170602; 829528; 1997301; 1981122; 2081093; 2080941; 445179; 2081098; 828830; 1313540; 1361947; 832963; 832455; 1824771; 2072951; 2132150; 972133; 2254310; 1423290; 2219202; 2081092; 1941337; 1361988
AA3 (38): 1948083; 1176956; 1178498; 1830829; 2032264; 1953162; 2090713; 2080753; 2124647; 819644; 1820464; 2075857; 1431625; 1360424; 2239122; 2128923; 2254986; 2218116; 1178410; 233519; 1833488; 2250561; 1989295; 2239359; 1824379; 497651; 1996665; 2086199; 1996595; 2086189; 2116938; 607725; 1834292; 818252; 1827167; 2128796; 1996606; 2018111
AA5 (9): 1956337; 1891440; 2102092; 2173142; 2202199; 87971; 391009; 2082054; 2002531
AA6 (7): 2032362; 2094732; 2052075; 2032478; 2032441; 2032399; 2035105
AA8+AA3 (1): 2226
AA8+CBM1 (1): 2109786
AA9 (21): 2086333; 2181173; 1997951; 839352; 1427992; 1381409; 2160114; 2018769; 2170745; 1280494; 2160113; 1941359; 1824832; 2217473; 1426406; 2245519; 1997942; 1997950; 839452; 1954543; 669992
AA9+AA9+AA9 (1): 1813541
AA9+CBM1 (6): 2032498; 1839921; 1187619; 2133003; 1844073; 1845630
AA12 (1): 2091563
AA14 (3): 2075052; 2061953; 2061928
AA16 (1): 2078207
CBM1 (2): 324629; 1848009
CBM1+CE15 (1): 1472649
CBM1+CE16 (1): 1817100
CBM1+GH10 (2): 1362878; 1842958
CBM1+GH27 (1): 2024415
CBM1+GH5 (6): 614078; 1986845; 279184; 2130099; 445491; 1945019
CBM1+GH6 (1): 911575
CBM12 (1): 1964153
CBM13 (8): 1960368; 2097548; 2097543; 1953574; 674945; 2192763; 414253; 1938643
CBM18+GH16 (1): 2017188
CBM21 (2): 2124879; 1807215
CBM48 (1): 2011932
CBM48+GH13 (1): 2052240
CBM50 (2): 2081953; 1987506
CBM50+CBM50 (2): 2022401; 2070454
CBMnc (2): 389892; 808687